Thiamine diphosphate biosynthesis in Herbiconiux ginsengi

Class: Cofactor biosynthesis. Proteins placed by automatic annotation (unreviewed entries).

Sub-pathway: 4-amino-2-methyl-5-diphosphomethylpyrimidine from 5-amino-1-(5-phospho-D-ribosyl)imidazole
Step 2 of 3: hydroxymethylpyrimidine kinase (EC 2.7.1.49); phosphooxymethylpyrimidine kinase (EC 2.7.4.7). Genes: SAMN05216554_4258 (A0A1H3TLB3)
  4-amino-5-hydroxymethyl-2-methylpyrimidine + ATP = 4-amino-2-methyl-5-(phosphooxymethyl)pyrimidine + ADP + H(+) [RHEA:23096]
  4-amino-2-methyl-5-(phosphooxymethyl)pyrimidine + ATP = 4-amino-2-methyl-5-(diphosphooxymethyl)pyrimidine + ADP [RHEA:19893]

Sub-pathway: 4-methyl-5-(2-phosphoethyl)-thiazole from 5-(2-hydroxyethyl)-4-methylthiazole
Step 1 of 1: hydroxyethylthiazole kinase (EC 2.7.1.50). Genes: thiM (SAMN05216554_4260, A0A1H3TJF0)
  5-(2-hydroxyethyl)-4-methylthiazole + ATP = 4-methyl-5-(2-phosphooxyethyl)-thiazole + ADP + H(+) [RHEA:24212]

Sub-pathway: thiamine phosphate from 4-amino-2-methyl-5-diphosphomethylpyrimidine and 4-methyl-5-(2-phosphoethyl)-thiazole
Step 1 of 1: thiamine phosphate synthase (EC 2.5.1.3). Genes: thiE (SAMN05216554_4259, A0A1H3TJE2)
  2-(2-carboxy-4-methylthiazol-5-yl)ethyl phosphate + 4-amino-2-methyl-5-(diphosphooxymethyl)pyrimidine + 2 H(+) = thiamine phosphate + CO2 + diphosphate [RHEA:47848]
  2-[(2R,5Z)-2-carboxy-4-methylthiazol-5(2H)-ylidene]ethyl phosphate + 4-amino-2-methyl-5-(diphosphooxymethyl)pyrimidine + 2 H(+) = thiamine phosphate + CO2 + diphosphate [RHEA:47844]
  4-methyl-5-(2-phosphooxyethyl)-thiazole + 4-amino-2-methyl-5-(diphosphooxymethyl)pyrimidine + H(+) = thiamine phosphate + diphosphate [RHEA:22328]

Sub-pathway: thiamine diphosphate from thiamine phosphate
Step 1 of 1: thiamine-phosphate kinase (EC 2.7.4.16). Genes: thiL (SAMN05216554_3361, A0A1H3S724)
  thiamine phosphate + ATP = thiamine diphosphate + ADP [RHEA:15913]
